DNA replication in Babesia ovata

Class: Genetic information processing. Proteins placed by automatic annotation (unreviewed entries).

Member: ribonucleoside-diphosphate reductase (EC 1.17.4.1). Genes: BOVATA_039160 (A0A2H6KHF7)
  a 2'-deoxyribonucleoside 5'-diphosphate + [thioredoxin]-disulfide + H2O = a ribonucleoside 5'-diphosphate + [thioredoxin]-dithiol [RHEA:23252]
